Biosynthesis of unsaturated fatty acids in Yersinia canariae
Subsystem of 2607663.3 (emmamglass/ProbioticsAndWomensHealth), a genome-scale metabolic model of Yersinia canariae. It holds 5 reactions and 13 genes.
The model file names no subsystems; reactions are grouped by the subsystem or pathway that their identifiers have in BiGG, VMH, KEGG or MetaCyc, so a group may be only a fragment of its pathway.
Identifiers like yca:F0T03_10705 are KEGG genes, often of other species, which seem to stand in for this genome's matching genes.

1. rxn07573, EC 1.1.1.-
   3-Oxostearoyl-CoA + NADPH + H+ ⇌ 3-Hydroxystearoyl-CoA + NADP  (cytosol)
   Genes: yca:F0T03_10705 or sgn:SGRA_2894 or lys:LBYS11_11655 or fau:Fraau_0088 or rue:DT065_15410 or yca:F0T03_04550 or yca:F0T03_13495 or bli:BL01969 or yro:CH64_932 or asac:ATHSA_1478

2. rxn07725, EC 4.2.1.-
   (6Z,9Z,12Z,15Z,18Z,21Z)-3-Hydroxytetracosahexa-6,9,12,15,18,21- enoyl-CoA ⇌ (2E,6Z,9Z,12Z,15Z,18Z,21Z)-Tetracosahepta-2,6,9,12,15,18,21-enoyl- CoA + H2O  (cytosol)
   Genes: yca:F0T03_07340 or yca:F0T03_01365

3. rxn07724, EC 1.3.3.6
   (2E,6Z,9Z,12Z,15Z,18Z,21Z)-Tetracosahepta-2,6,9,12,15,18,21-enoyl- CoA + FADH2 → (6Z,9Z,12Z,15Z,18Z,21Z)-Tetracosahexaenoyl-CoA + FAD  (cytosol)
   Genes: yca:F0T03_12645

4. rxn07741, EC 4.2.1.-
   (6Z,9Z,12Z,15Z,18Z)-3-Hydroxytetracosapenta-6,9,12,15,18-enoyl-CoA ⇌ (2E,6Z,9Z,12Z,15Z,18Z)-Tetracosahexa-2,6,9,12,15,18-enoyl-CoA + H2O  (cytosol)
   Genes: yca:F0T03_07340 or yca:F0T03_01365

5. rxn07740, EC 1.3.3.6
   (2E,6Z,9Z,12Z,15Z,18Z)-Tetracosahexa-2,6,9,12,15,18-enoyl-CoA + FADH2 → (6Z,9Z,12Z,15Z,18Z)-Tetracosapentaenoyl-CoA + FAD  (cytosol)
   Genes: yca:F0T03_12645